16bestgem Nannochloropsis gaditana: pyrimidine deoxyribonucleotides de novo biosynthesis III
Organism: Microchloropsis gaditana
7 reactions and 33 genes.

- CDP + a reduced thioredoxin → dCDP + an oxidized thioredoxin + H2O in the cytosol. ribonucleoside-diphosphate reductase large subunit, encoded by (Naga_100108g10) or (Naga_100133g14) or (Naga_100060g30) or (Naga_100034g6) or (Naga_100503g1) or (Naga_100034g6 and Naga_100108g10).
- ATP + dCDP → ADP + dCTP in the cytosol. nucleoside diphosphate kinase, encoded by (Naga_102459g1) or (Naga_100108g10) or (Naga_100034g6) or (Naga_100001g189) or (Naga_100273g9) or (Naga_100002g130) or (Naga_100036g3) or (Naga_100034g6 and Naga_100108g10) or (Naga_100007g91).
- ATP + dTMP → ADP + dTDP in the cytosol. thymidylate kinase, encoded by (Naga_100016g79) or (Naga_100065g12).
- ATP + dTDP → dTTP + ADP in the cytosol. nucleoside diphosphate kinase, encoded by (Naga_102459g1) or (Naga_100108g10) or (Naga_100034g6) or (Naga_100001g189) or (Naga_100273g9) or (Naga_100002g130) or (Naga_100036g3) or (Naga_100034g6 and Naga_100108g10) or (Naga_100007g91).
- UDP + a reduced thioredoxin → dUDP + an oxidized thioredoxin + H2O in the cytosol. ribonucleoside-diphosphate reductase large subunit, encoded by (Naga_100133g14) or (Naga_100034g6) or (Naga_100108g10) or (Naga_100060g30) or (Naga_100034g6 and Naga_100108g10) or (Naga_100503g1).
- ATP + dUDP → ADP + dUTP in the cytosol. nucleoside diphosphate kinase, encoded by (Naga_100034g6) or (Naga_102459g1) or (Naga_100001g189) or (Naga_100273g9) or (Naga_100036g3) or (Naga_100108g10) or (Naga_100002g130) or (Naga_100034g6 and Naga_100108g10) or (Naga_100007g91).
- dUTP + H2O → H+ + dUMP + diphosphate in the cytosol. dUTP nucleotidohydrolase, encoded by (Naga_100008g12) or (Naga_100021g56) or (Naga_100003g149) or (Naga_100081g5) or (Naga_100154g11) or (Naga_100232g8) or (Naga_100019g75) or (Naga_101506g1) or (Naga_100350g4) or (Naga_100063g25) or (Naga_100056g36) or (Naga_100051g15) or (Naga_100010g37) or (Naga_101093g2) or (Naga_100090g12) or (Naga_100320g2) or (Naga_100376g5) or (Naga_101093g2 and Naga_100051g15 and Naga_100003g149) or (Naga_100179g2) or (Naga_100001g66) or (Naga_100004g82).